Pathway: Ribosome - Pseudoduganella umbonata
KEGG pathway mum03010
Organism: Pseudoduganella umbonata (Prokaryotes > Bacteria > Betaproteobacteria > Pseudoduganella)
The steps and any description are KEGG's general ones. This genome's genes are matched to them by orthology.
Class: Genetic Information Processing > Translation

[Genes]
FCL38_01985: 16S ribosomal RNA [K01977]
FCL38_18720: 16S ribosomal RNA [K01977]
FCL38_18765: 16S ribosomal RNA [K01977]
FCL38_24320: 16S ribosomal RNA [K01977]
FCL38_24355: 16S ribosomal RNA [K01977]
FCL38_24480: 16S ribosomal RNA [K01977]
FCL38_26945: 16S ribosomal RNA [K01977]
FCL38_28555: 16S ribosomal RNA [K01977]
FCL38_28595: 16S ribosomal RNA [K01977]
FCL38_02000: 23S ribosomal RNA [K01980]
FCL38_18705: 23S ribosomal RNA [K01980]
FCL38_18750: 23S ribosomal RNA [K01980]
FCL38_24335: 23S ribosomal RNA [K01980]
FCL38_24370: 23S ribosomal RNA [K01980]
FCL38_24495: 23S ribosomal RNA [K01980]
FCL38_26960: 23S ribosomal RNA [K01980]
FCL38_28570: 23S ribosomal RNA [K01980]
FCL38_28610: 23S ribosomal RNA [K01980]
rrf (FCL38_02005): 5S ribosomal RNA [K01985]
rrf (FCL38_18700): 5S ribosomal RNA [K01985]
rrf (FCL38_18745): 5S ribosomal RNA [K01985]
rrf (FCL38_24340): 5S ribosomal RNA [K01985]
rrf (FCL38_24375): 5S ribosomal RNA [K01985]
rrf (FCL38_24380): 5S ribosomal RNA [K01985]
rrf (FCL38_24500): 5S ribosomal RNA [K01985]
rrf (FCL38_26965): 5S ribosomal RNA [K01985]
rrf (FCL38_28575): 5S ribosomal RNA [K01985]
rrf (FCL38_28615): 5S ribosomal RNA [K01985]
FCL38_27695: 30S ribosomal protein S1 [K02945]
rpsB (FCL38_08775): 30S ribosomal protein S2 [K02967]
rpsC (FCL38_22640): 30S ribosomal protein S3 [K02982]
rpsD (FCL38_22735): 30S ribosomal protein S4 [K02986]
FCL38_22695: 30S ribosomal protein S5 [K02988]
rpsF (FCL38_13245): 30S ribosomal protein S6 [K02990]
rpsG (FCL38_22565): 30S ribosomal protein S7 [K02992]
rpsH (FCL38_22680): 30S ribosomal protein S8 [K02994]
rpsI (FCL38_24960): 30S ribosomal protein S9 [K02996]
rpsJ (FCL38_22580): 30S ribosomal protein S10 [K02946]
rpsK (FCL38_22730): 30S ribosomal protein S11 [K02948]
rpsL (FCL38_22560): 30S ribosomal protein S12 [K02950]
rpsM (FCL38_22725): 30S ribosomal protein S13 [K02952]
rpsN (FCL38_22675): 30S ribosomal protein S14 [K02954]
rpsO (FCL38_12235): 30S ribosomal protein S15 [K02956]
rpsP (FCL38_27335): 30S ribosomal protein S16 [K02959]
rpsQ (FCL38_22655): 30S ribosomal protein S17 [K02961]
rpsR (FCL38_13235): 30S ribosomal protein S18 [K02963]
rpsS (FCL38_22630): 30S ribosomal protein S19 [K02965]
rpsT (FCL38_28345): 30S ribosomal protein S20 [K02968]
rpsU (FCL38_15820): 30S ribosomal protein S21 [K02970]
rplA (FCL38_22380): 50S ribosomal protein L1 [K02863]
rplB (FCL38_22625): 50S ribosomal protein L2 [K02886]
rplC (FCL38_22610): 50S ribosomal protein L3 [K02906]
rplD (FCL38_22615): 50S ribosomal protein L4 [K02926]
rplE (FCL38_22670): 50S ribosomal protein L5 [K02931]
rplF (FCL38_22685): 50S ribosomal protein L6 [K02933]
FCL38_13230: 50S ribosomal protein L9 [K02939]
FCL38_22385: 50S ribosomal protein L10 [K02864]
rplK (FCL38_22375): 50S ribosomal protein L11 [K02867]
rplL (FCL38_22390): 50S ribosomal protein L7/L12 [K02935]
rplM (FCL38_24955): 50S ribosomal protein L13 [K02871]
rplN (FCL38_22660): 50S ribosomal protein L14 [K02874]
rplO (FCL38_22705): 50S ribosomal protein L15 [K02876]
rplP (FCL38_22645): 50S ribosomal protein L16 [K02878]
FCL38_22745: 50S ribosomal protein L17 [K02879]
FCL38_22690: 50S ribosomal protein L18 [K02881]
FCL38_27350: 50S ribosomal protein L19 [K02884]
rplT (FCL38_09010): 50S ribosomal protein L20 [K02887]
rplU (FCL38_26210): 50S ribosomal protein L21 [K02888]
FCL38_22635: 50S ribosomal protein L22 [K02890]
FCL38_22620: 50S ribosomal protein L23 [K02892]
rplX (FCL38_22665): 50S ribosomal protein L24 [K02895]
FCL38_22950: 50S ribosomal protein L25/general stress protein Ctc [K02897]
FCL38_26215: 50S ribosomal protein L27 [K02899]
rpmB (FCL38_14615): 50S ribosomal protein L28 [K02902]
FCL38_22650: 50S ribosomal protein L29 [K02904]
rpmD (FCL38_22700): 50S ribosomal protein L30 [K02907]
FCL38_17055: type
rpmF (FCL38_11155): 50S ribosomal protein L32 [K02911]
rpmG (FCL38_14620): 50S ribosomal protein L33 [K02913]
rpmH (FCL38_18855): 50S ribosomal protein L34 [K02914]
rpmI (FCL38_09015): 50S ribosomal protein L35 [K02916]
rpmJ (FCL38_22720): 50S ribosomal protein L36 [K02919]
